One subsystem of AGORA2 Lachnobacterium bovis S1b, a genome-scale metabolic model of Lachnobacterium bovis S1b, version 2.01: 4 reactions and 3 genes.
Reactions are grouped by the subsystem they have in other AGORA2 strains.

- Dimethylallyl diphosphate + Isopentenyl diphosphate => Geranyl diphosphate + Diphosphate in the cytoplasm. Dimethylallyltranstransferase (EC 2.5.1.1), encoded by unknown genes and Lachnobacterium_bovis_S1b__.RAST.CDS.997.
- Geranyl diphosphate + Isopentenyl diphosphate => Farnesyl diphosphate + Diphosphate in the cytoplasm. Geranyltranstransferase (EC 2.5.1.10), encoded by Lachnobacterium_bovis_S1b__.RAST.CDS.997 and unknown genes.
- Farnesyl diphosphate + Isopentenyl diphosphate => 2-trans,6-trans,10-trans-geranylgeranyl diphosphate(3-) + Diphosphate in the cytoplasm. Farnesyltranstransferase (EC 2.5.1.29), encoded by Lachnobacterium_bovis_S1b__.RAST.CDS.909.
- Farnesyl diphosphate + Isopentenyl diphosphate => Diphosphate + trans,trans,cis-Geranylgeranyl diphosphate in the cytoplasm. Farnesyltranstransferase (Trans, Trans, Cis-Geranylgeranyl Diphosphate-Generating) (EC 2.5.1.-), encoded by Lachnobacterium_bovis_S1b__.RAST.CDS.855.

Genes: Lachnobacterium_bovis_S1b__.RAST.CDS.997, Lachnobacterium_bovis_S1b__.RAST.CDS.909, Lachnobacterium_bovis_S1b__.RAST.CDS.855

Subsystem: Cholesterol metabolism